Lipid IV(A) biosynthesis in Usitatibacter palustris

Class: Glycolipid biosynthesis. Proteins placed by automatic annotation (unreviewed entries).

Sub-pathway: lipid IV(A) from (3R)-3-hydroxytetradecanoyl-[acyl-carrier-protein] and UDP-N-acetyl-alpha-D-glucosamine
Step 1 of 6: acyl-[acyl-carrier-protein]--UDP-N-acetylglucosamine O-acyltransferase (EC 2.3.1.129). Genes: lpxA (DSM104440_00951, A0A6M4H5C6)
  a (3R)-hydroxyacyl-[ACP] + UDP-N-acetyl-alpha-D-glucosamine = a UDP-3-O-[(3R)-3-hydroxyacyl]-N-acetyl-alpha-D-glucosamine + holo-[ACP] [RHEA:67812]
Step 2 of 6: UDP-3-O-acyl-N-acetylglucosamine deacetylase (EC 3.5.1.108). Genes: lpxC (DSM104440_00651, A0A6M4H2R6)
  a UDP-3-O-[(3R)-3-hydroxyacyl]-N-acetyl-alpha-D-glucosamine + H2O = a UDP-3-O-[(3R)-3-hydroxyacyl]-alpha-D-glucosamine + acetate [RHEA:67816]
Step 4 of 6: UDP-2,3-diacylglucosamine diphosphatase (EC 3.6.1.54). Genes: lpxH_1 (DSM104440_01498, A0A6M4H6X1)
  UDP-2-N,3-O-bis[(3R)-3-hydroxytetradecanoyl]-alpha-D-glucosamine + H2O = 2-N,3-O-bis[(3R)-3-hydroxytetradecanoyl]-alpha-D-glucosaminyl 1-phosphate + UMP + 2 H(+) [RHEA:25213]
Step 6 of 6: tetraacyldisaccharide 4'-kinase (EC 2.7.1.130). Genes: lpxK (DSM104440_02807, A0A6M4H8E4)
  a lipid A disaccharide + ATP = a lipid IVA + ADP + H(+) [RHEA:67840]
